# Nicotinate and nicotinamide metabolism - Puma concolor (puma)
KEGG pathway pcoo00760
Organism: Puma concolor (puma) (Eukaryotes > Animals > Mammals > Carnivora)
The steps and any description are KEGG's general ones. This genome's genes are matched to them by orthology.
Class: Metabolism > Metabolism of cofactors and vitamins

NAD biosynthesis, aspartate => quinolinate => NAD (module M00115, partly present)
1. L-Aspartate => Iminoaspartate. L-Aspartate + NAD+ <=> Iminoaspartate + NADH + H+ (R07410, EC 1.4.1.21). Catalysed by aspartate dehydrogenase: ASPDH (112851202). Alternatively: L-Aspartate + NADP+ <=> Iminoaspartate + NADPH + H+ (R07407, EC 1.4.1.21). Catalysed by aspartate dehydrogenase: ASPDH.
2. Iminoaspartate => Quinolinate. Reaction R04292. No gene is listed for this step.
3. Quinolinate => Nicotinate D-ribonucleotide. Reaction R03348. No gene is listed for this step.
4. Nicotinate D-ribonucleotide <=> Deamino-NAD+. ATP + Nicotinate D-ribonucleotide <=> Diphosphate + Deamino-NAD+ (R03005, EC 2.7.7.1, 2.7.7.18). Catalysed by nicotinamide mononucleotide adenylyltransferase: NMNAT3 (112850435), NMNAT2 (112857811), NMNAT1 (112872009).
5. Deamino-NAD+ => NAD+. ATP + Deamino-NAD+ + L-Glutamine + H2O <=> AMP + Diphosphate + NAD+ + L-Glutamate (R00257, EC 6.3.5.1). Catalysed by NAD+ synthase (glutamine-hydrolysing): NADSYN1 (112852055).

Further reactions
- Nicotinate D-ribonucleotide <=> Nicotinate. Nicotinate D-ribonucleotide + Diphosphate + ADP + Orthophosphate <=> Nicotinate + 5-Phospho-alpha-D-ribose 1-diphosphate + ATP + H2O + H+ (R01724, EC 6.3.4.21). Catalysed by nicotinate phosphoribosyltransferase: NAPRT (112859259).
- Nicotinate D-ribonucleotide => Nicotinate D-ribonucleoside. Nicotinate D-ribonucleotide + H2O <=> Nicotinate D-ribonucleoside + Orthophosphate (R03346, EC 3.1.3.5). Catalysed by 5'-nucleotidase: NT5C1A (112848423), NT5C2 (112854432), NT5M (112857134), NT5C1B (112864026), NT5DC4 (112864160), NT5C (112864566); 5'-nucleotidase: NT5E (112862720).
- Nicotinate D-ribonucleoside <=> Nicotinate. Nicotinate D-ribonucleoside + Orthophosphate <=> Nicotinate + alpha-D-Ribose 1-phosphate + H+ (R02295, EC 2.4.2.1). Catalysed by purine-nucleoside phosphorylase: PNP (112856470).
- Nicotinate D-ribonucleoside => Nicotinate D-ribonucleotide. Nicotinate D-ribonucleotide + ADP <=> Nicotinate D-ribonucleoside + ATP (R03347, EC 2.7.1.173). Catalysed by nicotinamide/nicotinate riboside kinase: NMRK1 (112868629).
- Deamino-NAD+ => Nicotinate D-ribonucleotide. Deamino-NAD+ + H2O <=> AMP + Nicotinate D-ribonucleotide (R03004, EC 3.6.1.22, 3.6.1.9). Catalysed by ectonucleotide pyrophosphatase/phosphodiesterase family member 1/3: ENPP3 (112862010), ENPP1 (112862636); NAD+ diphosphatase: NUDT13 (112854646), NUDT12 (112861309).
- NAD+ => Nicotinamide. NAD+ + H2O <=> Nicotinamide + ADP-ribose (R00102, EC 3.2.2.6). Catalysed by ADP-ribosyl cyclase 1: CD38 (112858986); ADP-ribosyl cyclase 2: BST1 (112858650); NAD(+) hydrolase SARM1: SARM1 (112853494).
- Nicotinamide => 1-Methylnicotinamide. S-Adenosyl-L-methionine + Nicotinamide + H+ <=> S-Adenosyl-L-homocysteine + 1-Methylnicotinamide (R01269, EC 2.1.1.1). Catalysed by nicotinamide N-methyltransferase: 112864953.
- 1-Methylnicotinamide => N1-Methyl-4-pyridone-5-carboxamide. 1-Methylnicotinamide + Oxygen + H2O <=> N1-Methyl-4-pyridone-5-carboxamide + Hydrogen peroxide + H+ (R04085, EC 1.2.3.1). Catalysed by aldehyde oxidase: AOX1 (112866664).
- 1-Methylnicotinamide => N1-Methyl-2-pyridone-5-carboxamide. 1-Methylnicotinamide + Oxygen + H2O <=> N1-Methyl-2-pyridone-5-carboxamide + Hydrogen peroxide + H+ (R08408, EC 1.2.3.1). Catalysed by aldehyde oxidase: AOX1.
- NAD+ => Nicotinamide D-ribonucleotide. NAD+ + H2O <=> AMP + Nicotinamide D-ribonucleotide (R00103, EC 3.6.1.22, 3.6.1.9). Catalysed by ectonucleotide pyrophosphatase/phosphodiesterase family member 1/3: ENPP3, ENPP1; NAD+ diphosphatase: NUDT13, NUDT12.
- Nicotinamide D-ribonucleotide <=> NAD+. ATP + Nicotinamide D-ribonucleotide <=> Diphosphate + NAD+ (R00137, EC 2.7.7.1, 2.7.7.18). Catalysed by nicotinamide mononucleotide adenylyltransferase: NMNAT3, NMNAT2, NMNAT1.
- NAD+ => NADP+. ATP + NAD+ <=> ADP + NADP+ (R00104, EC 2.7.1.23). Catalysed by NAD+ kinase: NADK (112848619), NADK2 (112861129).
- NADP+ => Nicotinamide. NADP+ + Nicotinate <=> Nicotinamide + Nicotinic acid adenine dinucleotide phosphate (R00119, EC 2.4.99.20). Catalysed by ADP-ribosyl cyclase 1: CD38; ADP-ribosyl cyclase 2: BST1.
- NAD+ => Nicotinamide. NAD+ + Histone N6-acetyl-L-lysine + H2O <=> Nicotinamide + Histone-L-lysine + O-Acetyl-ADP-ribose + H+ (R10633, EC 2.3.1.286). Catalysed by NAD-dependent protein deacetylase sirtuin 1: SIRT1 (112854631); NAD-dependent protein deacetylase sirtuin 2: SIRT2 (112851296); NAD-dependent protein deacetylase sirtuin 3: SIRT3 (112852121); NAD-dependent protein deacetylase/lipoamidase sirtuin 4: SIRT4 (112870323); NAD-dependent protein deacetylase sirtuin 5: SIRT5 (112853660); NAD-dependent protein deacetylase sirtuin 6: SIRT6 (112852540); NAD-dependent protein deacetylase sirtuin 7: SIRT7 (112864548).
- NAD+ => Nicotinamide. NAD+ + Protein N6-acetyl-L-lysine + H2O <=> Nicotinamide + Protein lysine + O-Acetyl-ADP-ribose + H+ (R10634, EC 2.3.1.286). Catalysed by NAD-dependent protein deacetylase sirtuin 1: SIRT1; NAD-dependent protein deacetylase sirtuin 2: SIRT2; NAD-dependent protein deacetylase sirtuin 3: SIRT3; NAD-dependent protein deacetylase/lipoamidase sirtuin 4: SIRT4; NAD-dependent protein deacetylase sirtuin 5: SIRT5; NAD-dependent protein deacetylase sirtuin 6: SIRT6; NAD-dependent protein deacetylase sirtuin 7: SIRT7.
- NAD+ <=> NADP+. NADPH + NAD+ + H+ <=> NADP+ + NADH + H+ (R13176, EC 7.1.1.1). Catalysed by proton-translocating NAD(P)+ transhydrogenase: NNT (112860469).
- Nicotinamide D-ribonucleotide <=> Nicotinamide. Nicotinamide D-ribonucleotide + Diphosphate <=> Nicotinamide + 5-Phospho-alpha-D-ribose 1-diphosphate (R01271, EC 2.4.2.12). Catalysed by nicotinamide phosphoribosyltransferase: NAMPT (112866841).
- Nicotinamide D-ribonucleotide => Nicotinamide-beta-riboside. Nicotinamide D-ribonucleotide + H2O <=> Nicotinamide-beta-riboside + Orthophosphate (R02323, EC 3.1.3.5). Catalysed by 5'-nucleotidase: NT5C1A, NT5C2, NT5M, NT5C1B, NT5DC4, NT5C; 5'-nucleotidase: NT5E.
- Nicotinamide-beta-riboside <=> Nicotinamide. Nicotinamide-beta-riboside + Orthophosphate <=> Nicotinamide + alpha-D-Ribose 1-phosphate (R02294, EC 2.4.2.1). Catalysed by purine-nucleoside phosphorylase: PNP.
- Nicotinamide-beta-riboside => Nicotinamide D-ribonucleotide. ATP + Nicotinamide-beta-riboside <=> ADP + Nicotinamide D-ribonucleotide (R02324, EC 2.7.1.22). Catalysed by nicotinamide/nicotinate riboside kinase: NMRK1.
